Oxidative phosphorylation - Marnyiella aurantia
KEGG pathway cbau00190
Organism: Marnyiella aurantia (Prokaryotes > Bacteria > Bacteroidota > Marnyiella)
Projected from a reference pathway through KEGG orthologs, so not all of it need apply to this organism.
Only part of this genome's gene assignments is listed here.
Class: Metabolism > Energy metabolism

## Reactions
* Succinate + Quinone => Fumarate + Hydroquinone. Quinone + Succinate <=> Hydroquinone + Fumarate (R02164, EC 1.3.5.1). Catalysed by succinate dehydrogenase flavoprotein subunit: H1R16_05940.
* Ubiquinone + NADH + H+ => Ubiquinol + NAD+. Ubiquinone + NADH + H+ + 4 H+ <=> Ubiquinol + NAD+ + 4 H+ (R11945, EC 7.1.1.2). Catalysed by NADH-quinone oxidoreductase subunit F: nuoF (H1R16_10095); NADH-quinone oxidoreductase subunit H: nuoH (H1R16_10085); NADH-quinone oxidoreductase subunit K: nuoK (H1R16_10070); NADH-quinone oxidoreductase subunit L: nuoL (H1R16_10065).

## Other genes on the map
* ppk1 (H1R16_00640): polyphosphate kinase [K00937; EC 2.7.4.1]
* H1R16_01735: inorganic pyrophosphatase [K01507; EC 3.6.1.1]
* atpB (H1R16_00935): F-type H+-transporting ATPase subunit a [K02108]
* atpF (H1R16_00945): F-type H+-transporting ATPase subunit b [K02109]
* atpE (H1R16_00940): F-type H+-transporting ATPase subunit c [K02110]
* atpH (H1R16_00950): F-type H+-transporting ATPase subunit delta [K02113]
* atpG (H1R16_00960): F-type H+-transporting ATPase subunit gamma [K02115]
* H1R16_10675: cytochrome C [K08738]
* ccoN (H1R16_08545): cytochrome c oxidase cbb3-type subunit I/II [K15862; EC 7.1.1.9]

## Modules complete in this genome
* F-type ATPase, prokaryotes and chloroplasts (M00157)
